A KEGG organism pathway
Organism: Candidatus Viadribacter manganicus (Prokaryotes > Bacteria > Alphaproteobacteria > Viadribacter)
Derived from the reference map by orthology, which does not show that the pathway is active here.

## Reactions
  UDP-glucose <=> UDP-glucuronate. UDP-glucose + H2O + 2 NAD+ <=> UDP-glucuronate + 2 NADH + 2 H+ (R00286, EC 1.1.1.22). Catalysed by UDPglucose 6-dehydrogenase: ATE48_13450.
  D-Glucose 1-phosphate => UDP-glucose. UTP + D-Glucose 1-phosphate <=> Diphosphate + UDP-glucose (R00289, EC 2.7.7.9). Catalysed by UTP--glucose-1-phosphate uridylyltransferase: ATE48_13195.
  2,5-Dioxopentanoate => 2-Oxoglutarate. 2,5-Dioxopentanoate + NAD+ + H2O <=> 2-Oxoglutarate + NADH + H+ (R11768, EC 1.2.1.-). Catalysed by alpha-ketoglutaric semialdehyde dehydrogenase: ATE48_13365.
  2-Dehydro-3-deoxy-D-gluconate <=> (4S)-4,6-Dihydroxy-2,5-dioxohexanoate. 2-Dehydro-3-deoxy-D-gluconate + NAD+ <=> (4S)-4,6-Dihydroxy-2,5-dioxohexanoate + NADH + H+ (R01542, EC 1.1.1.127). Catalysed by 2-dehydro-3-deoxy-D-gluconate 5-dehydrogenase: ATE48_09295.
  D-Ribulose 5-phosphate <=> D-Xylulose 5-phosphate (R01529, EC 5.1.3.1). Catalysed by ribulose-phosphate 3-epimerase: ATE48_11980.

This pathway is Pentose and glucuronate interconversions - Candidatus Viadribacter manganicus.
KEGG pathway cbot00040
Class: Metabolism > Carbohydrate metabolism
